1,4-dihydroxy-2-naphthoate biosynthesis in Epilithonimonas xixisoli

Class: Quinol/quinone metabolism. Proteins placed by automatic annotation (unreviewed entries).

Sub-pathway: 1,4-dihydroxy-2-naphthoate from chorismate
Step 2 of 7: 2-succinyl-5-enolpyruvyl-6-hydroxy-3-cyclohexene-1-carboxylic-acid synthase (EC 2.2.1.9). Genes: menD (B0I22_2161, A0A4R8IFF9)
  isochorismate + 2-oxoglutarate + H(+) = 5-enolpyruvoyl-6-hydroxy-2-succinyl-cyclohex-3-ene-1-carboxylate + CO2 [RHEA:25593]
Step 6 of 7: 1,4-dihydroxy-2-naphthoyl-CoA synthase (EC 4.1.3.36). Genes: menB (B0I22_1138, A0A4R8IJ23)
  2-succinylbenzoyl-CoA + H(+) = 1,4-dihydroxy-2-naphthoyl-CoA + H2O [RHEA:26562]
